Organism: Triticum turgidum

Inferred computationally, by protein orthology, from the curated rice pathway; names of forms and residue numbers follow that pathway's proteins.

Steps:

1. ribose-phosphate diphosphokinase
Equation: ATP + R5P => AMP + PRPP
Takes place in: cytosol
Enzyme or catalyst: ribose phosphate diphosphokinase, ribose phosphate diphosphokinase activity (EC 2.7.6.1)
Where:
  R5P = D-ribofuranose 5-phosphate(2-)
  PRPP = 5-O-phosphonato-alpha-D-ribofuranosyl diphosphate(5-)
  ribose phosphate diphosphokinase = any of Homologues of phosphoribosyl transferase (LOC_OS01G52530.1), Homologues of phosphoribosyl transferase (LOC_OS06G41360.1), Homologues of phosphoribosyl transferase (LOC_OS02G03540.1), Homologues of phosphoribosyl transferase (LOC_OS02G48390.1)
  Homologues of phosphoribosyl transferase (LOC_OS01G52530.1) = any of TRITD3Av1G186250, TRITD3Bv1G169010
  Homologues of phosphoribosyl transferase (LOC_OS06G41360.1) = any of TRITD7Bv1G165600, TRITD7Av1G216600
  Homologues of phosphoribosyl transferase (LOC_OS02G03540.1) = any of TRITD6Bv1G032260, TRITD6Av1G023100
  Homologues of phosphoribosyl transferase (LOC_OS02G48390.1) = any of TRITD6Av1G175430, TRITD6Bv1G164350

Participating genes (8): TRITD3Av1G186250, TRITD3Bv1G169010, TRITD6Av1G023100, TRITD6Av1G175430, TRITD6Bv1G032260, TRITD6Bv1G164350, TRITD7Av1G216600, TRITD7Bv1G165600

These steps make up the pathway: PRPP biosynthesis I
Plant Reactome R-TTU-1119278

Parent pathway: Nucleotide metabolism